Protein lipoylation via endogenous pathway in Sphingomonas gilva

Class: Protein modification. Proteins placed by automatic annotation (unreviewed entries).

Sub-pathway: protein N(6)-(lipoyl)lysine from octanoyl-[acyl-carrier-protein]
Step 1 of 2: lipoyl(octanoyl) transferase (EC 2.3.1.181). Genes: lipB (D1610_04505, A0A396RSM9)
  octanoyl-[ACP] + L-lysyl-[protein] = N(6)-octanoyl-L-lysyl-[protein] + holo-[ACP] + H(+) [RHEA:17665]
Step 2 of 2: lipoyl synthase (EC 2.8.1.8). Genes: lipA (D1610_15605, A0A396RLT1)
  [[Fe-S] cluster scaffold protein carrying a second [4Fe-4S](2+) cluster] + N(6)-octanoyl-L-lysyl-[protein] + 2 oxidized [2Fe-2S]-[ferredoxin] + 2 S-adenosyl-L-methionine + 4 H(+) = [[Fe-S] cluster scaffold protein] + N(6)-[(R)-dihydrolipoyl]-L-lysyl-[protein] + 4 Fe(3+) + 2 hydrogen sulfide + 2 5'-deoxyadenosine + 2 L-methionine + 2 reduced [2Fe-2S]-[ferredoxin] [RHEA:16585]
